1977869.3 (emmamglass/ProbioticsAndWomensHealth): Cysteine and methionine metabolism
Organism: Vagococcus vulneris
24 reactions and 32 genes.
The model file names no subsystems; reactions are grouped by the subsystem or pathway that their identifiers have in BiGG, VMH, KEGG or MetaCyc, so a group may be only a fragment of its pathway.
Gene identifiers with a prefix, such as vpi:BW732_04455, appear to be sequence matches in KEGG and can belong to other species.

reaction | equation | compartment | EC | gene rule | PMID
Serine Acetyltransferase | L-Serine + Acetyl-CoA <=> O-Acetyl-L-serine + CoA | cytosol | 2.3.1.30 | vpi:BW732_04455 or mpl:Mpal_1220 | -
Cysteine Synthase | H2S + O-Acetyl-L-serine => Acetate + L-Cysteine | cytosol | 2.5.1.47, 2.5.1.65 | vpi:BW732_02025 | -
L-Cysteine Hydrogen-Sulfide-Lyase (Deaminating; Pyruvate-Forming) | H2O + L-Cysteine => NH3 + Pyruvate + H+ + H2S | cytosol | 4.1.99.1, 4.4.1.1, 4.4.1.28 | vpi:BW732_03320 or mvu:Metvu_0638 or tta:Theth_1508 | -
3-Mercaptopyruvate:cyanide sulfurtransferase | Mercaptopyruvate + Sulfite <=> Pyruvate + H2S2O3 | cytosol | 2.8.1.2 | frc:KX01_414 | -
L-Cystine L-Cysteine-Lyase (Deaminating) | L-Cystine + H2O <=> Thiocysteine + NH3 + Pyruvate | cytosol | 4.4.1.1, 4.4.1.8 | vpi:BW732_03320 or tta:Theth_1508 | -
O-Acetyl-L-Homoserine:Hydrogen Sulfide S-(3-Amino-3-Carboxypropyl)Transferase | H2S + O-Acetyl-L-homoserine => Acetate + Homocysteine | cytosol | 2.5.1.49, 4.2.99.10 | mgy:MGMSRv2__0393 or too:C7K38_01910 or tpi:TREPR_0229 | -
5-Methyltetrahydropteroyltriglutamate---Homocysteine S-Methyltransferase | 5-Methyltetrahydropteroyltri-L-glutamate + Homocysteine => Tetrahydropteroyltri-L-glutamate + L-Methionine | cytosol | 2.1.1.14 | ess:ATZ33_08560 | -
2-keto-4-methylthiobutyrate transamination | 4-methylthio 2-oxobutyrate + L-Glutamate <=> L-Methionine + 2-Oxoglutarate | cytosol | 2.6.1.5, 2.6.1.57 | mdv:C5Q96_00430 | -
L-Cysteate:2-oxoglutarate aminotransferase | L-Cysteate + 2-Oxoglutarate <=> 3-Sulfopyruvate + L-Glutamate | cytosol | 2.6.1.1 | pfu:PF0522 | -
3-Sulfino-L-Alanine:2-Oxoglutarate Aminotransferase | 3-Sulfinoalanine + 2-Oxoglutarate <=> 3-Sulfinopyruvate + L-Glutamate | cytosol | 2.6.1.1 | pfu:PF0522 | -
CGT | L-Glutamate + Mercaptopyruvate <=> 2-Oxoglutarate + L-Cysteine | cytosol | 2.6.1.1, 2.6.1.3 | pfu:PF0522 | -
Methionine Adenosyltransferase | H2O + ATP + L-Methionine => Phosphate + PPi + S-Adenosyl-L-methionine + H+ | cytosol | 2.5.1.6 | vpi:BW732_06725 | -
DNA (cytosine-5-)-methyltransferase | DNA cytosine + S-Adenosyl-L-methionine <=> DNA 5-methylcytosine + S-Adenosyl-homocysteine + H+ | cytosol | 2.1.1.37 | sgq:SGLAD_v1c04160 or ank:AnaeK_3948 or leq:BCB68_09495 or blau:DQQ01_14690 or mbh:MMB_0688 | -
S-Adenosyl-L-homocysteine homocysteinylribohydrolase | H2O + S-Adenosyl-homocysteine <=> S-Ribosylhomocysteine + Adenine | cytosol | 3.2.2.9 | vpi:BW732_09510 | -
5'-methylthioadenosine nucleosidase | 5-Methylthioadenosine + H2O <=> 5-Methylthio-D-ribose + Adenine | cytosol | 3.2.2.16, 3.2.2.9 | vpi:BW732_09510 | -
ATP:S5-methyl-5-thio-D-ribose 1-phosphotransferase | ATP + 5-Methylthio-D-ribose => methylthioribose-1-phosphate + ADP + H+ | cytosol | 2.7.1.100 | vcp:H9L18_00595 | -
5-Methylthio-5-deoxy-D-ribose-1-phosphate ketol-isomerase | methylthioribose-1-phosphate <=> methylthioribulose-1-phosphate | cytosol | 5.3.1.23 | vpi:BW732_06930 | -
L-Methionine methanethiol-lyase (deaminating) | H2O + L-Methionine => MTTL + NH3 + 2-Oxobutyrate | cytosol | 4.4.1.11 | cbi:CLJ_B0032 | -
Beta-cystathionase | (2R)-2-azaniumyl-4-{[(2R)-2-azaniumyl-2-carboxylatoethyl]sulfanyl}butanoate + H2O => Homocysteine + NH3 + Pyruvate | cytosol | 4.4.1.8 | vpi:BW732_03320 or tta:Theth_1508 | -
Homoserine O-Succinyltransferase | Succinyl-CoA + L-Homoserine => O-Succinyl-L-homoserine + CoA | cytosol | 2.3.1.46 | ral:Rumal_2433 or mru:mru_1205 or too:C7K38_01915 | -
Acetyl-CoA:L-homoserine O-acetyltransferase | Acetyl-CoA + L-Homoserine => O-Acetyl-L-homoserine + CoA | cytosol | 2.3.1.31 | ral:Rumal_2433 or mru:mru_1205 or too:C7K38_01915 | -
3-Mercaptolactate:NAD+ oxidoreductase | 3-Mercaptolactate + NAD <=> NADH + H+ + Mercaptopyruvate | cytosol | 1.1.1.27 | lmf:LMOf2365_1691 or vpi:BW732_06815 or prd:F7984_13575 | -
3-Sulfino-L-alanine 4-carboxy-lyase | 3-Sulfinoalanine + H+ <=> Sulfur dioxide + L-Alanine | cytosol | 4.1.1.12 | eav:EH197_06745 | -
L-Serine hydro-lyase (deaminating) | L-Serine <=> Dehydroalanine + H2O | cytosol | 4.3.1.17 | vpi:BW732_08075 or vpi:BW732_08080 | -